Organism: Cucumis sativus L.
Source: MapMan bin assignment (PLAZA 5.0)

Genes assigned to this bin (2):
- CsaV3_5G006010
- CsaV3_5G020710

MapMan bin: Multi-process regulation > circadian clock system > morning element regulation > repression factor (CHE)
Identifier: 27.1.5.3
Parent bin: Multi-process regulation > circadian clock system > morning element regulation
